Organism: Spirodela polyrhiza
Source: MapMan bin assignment (MapMan store resource 545)

Genes assigned to this bin (1):
- spipo3g0050100

MapMan bin: RNA processing > RNA modification > mRNA polyadenylation > Cleavage and Polyadenylation Specificity Factor (CPSF) complex > phosphatase component Ssu72
Identifier: 16.2.2.2.10
Parent bin: RNA processing > RNA modification > mRNA polyadenylation > Cleavage and Polyadenylation Specificity Factor (CPSF) complex
